Pathway: Fructose and mannose metabolism - Mycolicibacterium anyangense
KEGG pathway many00051
Organism: Mycolicibacterium anyangense (Prokaryotes > Bacteria > Actinomycetota > Mycolicibacterium)
Derived from the reference map by orthology, which does not show that the pathway is active here.
Class: Metabolism > Carbohydrate metabolism

GDP-Man biosynthesis, Fru-6P => GDP-Man (module M01000, complete in this genome)
1) D-Fructose 6-phosphate <=> D-Mannose 6-phosphate. D-Mannose 6-phosphate <=> D-Fructose 6-phosphate (R00772, EC 5.3.1.8). Catalysed by mannose-6-phosphate isomerase: manA (MANY_52750).
2) D-Mannose 6-phosphate <=> D-Mannose 1-phosphate (R01818, EC 5.4.2.8). Catalysed by phosphomannomutase: pmmB (MANY_51960), manB_2 (MANY_52730).
3) D-Mannose 1-phosphate => GDP-mannose. GTP + D-Mannose 1-phosphate <=> Diphosphate + GDP-mannose (R00885, EC 2.7.7.13). Catalysed by mannose-1-phosphate guanylyltransferase: manB_1 (MANY_52650).

GDP-L-Fuc biosynthesis, GDP-Man => GDP-L-Fuc (module M01016, complete in this genome)
1) GDP-mannose => GDP-4-dehydro-6-deoxy-D-mannose. GDP-mannose <=> GDP-4-dehydro-6-deoxy-D-mannose + H2O (R00888, EC 4.2.1.47). Catalysed by GDPmannose 4,6-dehydratase: gmd_1 (MANY_05240), gmd_2 (MANY_05250), gmdA (MANY_49070).
2) GDP-4-dehydro-6-deoxy-D-mannose => GDP-L-fucose. GDP-L-fucose + NADP+ <=> GDP-4-dehydro-6-deoxy-D-mannose + NADPH + H+ (R05692, EC 1.1.1.271). Catalysed by GDP-L-fucose synthase: epiA (MANY_49060).

Further reactions
  D-Fructose 6-phosphate => D-Fructose 1,6-bisphosphate. ATP + D-Fructose 6-phosphate <=> ADP + D-Fructose 1,6-bisphosphate (R00756, EC 2.7.1.11). Catalysed by 6-phosphofructokinase 2: pfkB (MANY_21950); ATP-dependent phosphofructokinase / diphosphate-dependent phosphofructokinase: pfkA (MANY_03560).
  D-Fructose 1,6-bisphosphate => D-Fructose 6-phosphate. D-Fructose 1,6-bisphosphate + H2O <=> D-Fructose 6-phosphate + Orthophosphate (R00762, EC 3.1.3.11). Catalysed by fructose-1,6-bisphosphatase II: glpX (MANY_27020).
  D-Fructose 6-phosphate <=> D-Fructose 1,6-bisphosphate. Diphosphate + D-Fructose 6-phosphate <=> Orthophosphate + D-Fructose 1,6-bisphosphate (R00764, EC 2.7.1.90). Catalysed by ATP-dependent phosphofructokinase / diphosphate-dependent phosphofructokinase: pfkA.
  D-Fructose 1,6-bisphosphate <=> D-Glyceraldehyde 3-phosphate. D-Fructose 1,6-bisphosphate <=> Glycerone phosphate + D-Glyceraldehyde 3-phosphate (R01068, EC 4.1.2.13). Catalysed by fructose-bisphosphate aldolase, class I: MANY_51120; fructose-bisphosphate aldolase, class II: fbaA (MANY_45720).
  D-Glyceraldehyde 3-phosphate <=> Glycerone phosphate (R01015, EC 5.3.1.1). Catalysed by triosephosphate isomerase (TIM): tpiA (MANY_10480).
  D-Fructose 1-phosphate <=> Glycerone phosphate + D-Glyceraldehyde (R02568, EC 4.1.2.13). Catalysed by fructose-bisphosphate aldolase, class I: MANY_51120; fructose-bisphosphate aldolase, class II: fbaA.
  D-Fructose 1-phosphate => D-Fructose 1,6-bisphosphate. ATP + D-Fructose 1-phosphate <=> ADP + D-Fructose 1,6-bisphosphate (R13203, EC 2.7.1.56). Catalysed by 1-phosphofructokinase: MANY_42410.
  D-Fructose => D-Fructose 1-phosphate. Protein N(pi)-phospho-L-histidine + D-Fructose <=> Protein histidine + D-Fructose 1-phosphate (R03232, EC 2.7.1.202). Catalysed by fructose PTS system EIIBC or EIIC component: MANY_42400.
  GDP-mannose => GDP-D-mannuronate. GDP-mannose + H2O + 2 NAD+ <=> GDP-D-mannuronate + 2 NADH + 2 H+ (R00880, EC 1.1.1.132). Catalysed by GDP-mannose 6-dehydrogenase: algD (MANY_49000).
  D-Sorbitol <=> D-Fructose. D-Sorbitol + NAD+ <=> D-Fructose + NADH + H+ (R00875, EC 1.1.1.14). Catalysed by L-iditol 2-dehydrogenase: MANY_44310.
  L-Fuculose 1-phosphate => (S)-Lactaldehyde + Glycerone phosphate. L-Fuculose 1-phosphate <=> Glycerone phosphate + (S)-Lactaldehyde (R02262, EC 4.1.2.17). Catalysed by L-fuculose-phosphate aldolase: MANY_33630.
  D-Allose 6-phosphate <=> D-Allulose 6-phosphate (R09030, EC 5.3.1.6). Catalysed by ribose 5-phosphate isomerase B: rpiB (MANY_20950), derI1 (MANY_46170).
  Mannitol => D-Mannitol 1-phosphate. Protein N(pi)-phospho-L-histidine + Mannitol <=> Protein histidine + D-Mannitol 1-phosphate (R02704, EC 2.7.1.197). Catalysed by mannitol PTS system EIICBA or EIICB component: MANY_44300.

Modules complete in this genome
  GDP-L-Fuc biosynthesis, GDP-Man => GDP-L-Fuc (M01016)
  GDP-Man biosynthesis, Fru-6P => GDP-Man (M01000)
